Organism: Jatropha curcas
Source: PlantRegMap (part 1 of 2)
Method: promoter scan with the factor's binding motif, no further support

Genes with the motif in their promoter (2128):
Jcr4S19530.10, Jcr4U34590.10, Jcr4S04353.20, Jcr4S16522.20, Jcr4S00057.210, Jcr4S06401.10, Jcr4S28564.20, Jcr4S13394.20, Jcr4S07223.40, Jcr4S01217.30, Jcr4S05602.20, Jcr4S07441.50, Jcr4S16897.10, Jcr4S03255.20, Jcr4S28245.10, Jcr4S03006.10, Jcr4U28884.10, Jcr4S04770.20, Jcr4S20667.10, Jcr4S01887.20, Jcr4S23161.10, Jcr4S03043.60, Jcr4S00831.20, Jcr4S00680.10, Jcr4S01527.10,
Jcr4S18651.10, Jcr4S11461.10, Jcr4S06209.10, Jcr4S01180.70, Jcr4S20231.20, Jcr4S25776.20, Jcr4S16082.50, Jcr4S00119.50, Jcr4S00168.200, Jcr4S05471.20, Jcr4S00100.150, Jcr4S10091.10, Jcr4S03957.30, Jcr4S01292.10, Jcr4S07530.10, Jcr4S09929.10, Jcr4S00982.120, Jcr4U34936.20, Jcr4S02751.70, Jcr4S23321.10, Jcr4S19688.20, Jcr4S24812.10, Jcr4S19412.10, Jcr4S00701.30, Jcr4S00493.20,
Jcr4S08728.20, Jcr4S06311.70, Jcr4U30887.10, Jcr4S03806.10, Jcr4U30615.10, Jcr4S11014.30, Jcr4S00066.200, Jcr4S20280.10, Jcr4S00990.20, Jcr4S00642.50, Jcr4S28606.10, Jcr4S01164.50, Jcr4S22575.10, Jcr4S16980.20, Jcr4U34294.10, Jcr4S03959.30, Jcr4S15884.10, Jcr4S00729.10, Jcr4S13079.20, Jcr4S04722.20, Jcr4U30066.10, Jcr4S05206.20, Jcr4S00327.50, Jcr4S04099.20, Jcr4S28564.30,
Jcr4S08176.40, Jcr4S01391.20, Jcr4S00543.40, Jcr4S01405.70, Jcr4S09301.10, Jcr4S03000.40, Jcr4S07414.20, Jcr4S08060.10, Jcr4U28854.10, Jcr4S16313.10, Jcr4S00112.40, Jcr4S08218.30, Jcr4S00228.30, Jcr4S11620.10, Jcr4S01270.50, Jcr4S00260.20, Jcr4S00283.50, Jcr4S19703.20, Jcr4S00961.40, Jcr4S20598.10, Jcr4U33413.20, Jcr4S00008.420, Jcr4S02655.50, Jcr4U34317.10, Jcr4S19481.10,
Jcr4S03332.20, Jcr4S09797.20, Jcr4S27276.10, Jcr4S16317.20, Jcr4U29030.10, Jcr4S01283.30, Jcr4S04933.30, Jcr4S26834.10, Jcr4S02829.40, Jcr4S00197.130, Jcr4S00502.100, Jcr4S28496.10, Jcr4S25476.40, Jcr4S01394.40, Jcr4S05004.20, Jcr4S18020.10, Jcr4S05922.20, Jcr4S08411.10, Jcr4S19321.20, Jcr4S01724.30, Jcr4S01773.30, Jcr4S16018.20, Jcr4S05563.20, Jcr4S00081.60, Jcr4S12756.10,
Jcr4S00672.120, Jcr4S02650.30, Jcr4S04725.20, Jcr4S21876.10, Jcr4S26767.10, Jcr4S13778.20, Jcr4S06639.30, Jcr4S00788.110, Jcr4U31048.10, Jcr4S20093.10, Jcr4U28760.10, Jcr4S12983.20, Jcr4S07073.10, Jcr4S07665.10, Jcr4S00205.130, Jcr4U34643.10, Jcr4S07210.10, Jcr4S13793.30, Jcr4S04273.20, Jcr4S02540.20, Jcr4S01398.80, Jcr4S08969.20, Jcr4U30162.10, Jcr4S00691.20, Jcr4S01514.50,
Jcr4S21567.30, Jcr4S09551.10, Jcr4U29029.20, Jcr4S07397.10, Jcr4S08365.20, Jcr4S00782.30, Jcr4S00576.30, Jcr4S00351.40, Jcr4S20167.30, Jcr4S01143.10, Jcr4U29105.10, Jcr4S05289.40, Jcr4S03171.20, Jcr4S22448.10, Jcr4S02229.20, Jcr4U32317.10, Jcr4S13235.20, Jcr4U33497.10, Jcr4U30655.20, Jcr4S02098.10, Jcr4S06964.10, Jcr4S16294.30, Jcr4U30966.10, Jcr4S16722.10, Jcr4S00910.50,
Jcr4U29290.20, Jcr4S01519.50, Jcr4S20118.20, Jcr4S13643.30, Jcr4S14422.30, Jcr4S15930.10, Jcr4S16431.30, Jcr4U32045.10, Jcr4S00004.100, Jcr4U34373.10, Jcr4S03846.30, Jcr4S00037.50, Jcr4S13058.40, Jcr4S13029.30, Jcr4S21053.30, Jcr4S25945.10, Jcr4S11697.10, Jcr4S03069.30, Jcr4S15092.20, Jcr4U34133.10, Jcr4S00192.50, Jcr4S13516.20, Jcr4S17537.20, Jcr4S20286.30, Jcr4S06248.20,
Jcr4S09616.10, Jcr4S03824.50, Jcr4S12236.10, Jcr4S00164.20, Jcr4S00259.120, Jcr4S20467.10, Jcr4S06185.40, Jcr4S15788.10, Jcr4S03094.40, Jcr4U29165.10, Jcr4U33553.10, Jcr4U30759.10, Jcr4S25753.10, Jcr4S27908.10, Jcr4U34300.10, Jcr4S18581.10, Jcr4S12044.20, Jcr4S09408.60, Jcr4U32243.10, Jcr4S25840.10, Jcr4S22777.10, Jcr4S03525.10, Jcr4S11130.10, Jcr4S02543.10, Jcr4S20847.20,
Jcr4S13288.10, Jcr4S20217.10, Jcr4U29080.10, Jcr4S00593.140, Jcr4S00491.70, Jcr4S02887.20, Jcr4U34546.10, Jcr4U30318.10, Jcr4S09431.20, Jcr4U29495.10, Jcr4S00005.170, Jcr4S19371.10, Jcr4S09806.40, Jcr4S01752.120, Jcr4S02092.30, Jcr4S02869.50, Jcr4S00158.80, Jcr4S02112.60, Jcr4S23443.10, Jcr4S01151.60, Jcr4S21167.10, Jcr4S02674.60, Jcr4S15725.20, Jcr4S08273.30, Jcr4S02637.10,
Jcr4S20689.10, Jcr4S00304.50, Jcr4S00982.30, Jcr4S05522.20, Jcr4S21287.20, Jcr4S15928.20, Jcr4S03557.50, Jcr4S00345.140, Jcr4S16556.10, Jcr4U34970.10, Jcr4S01113.20, Jcr4S00785.110, Jcr4S00094.210, Jcr4S09290.10, Jcr4S12929.10, Jcr4S12098.10, Jcr4S11050.30, Jcr4S05493.30, Jcr4S01610.10, Jcr4S13805.10, Jcr4S16387.20, Jcr4S02592.40, Jcr4S27788.10, Jcr4S02840.10, Jcr4U28978.30,
Jcr4S09528.20, Jcr4S00971.30, Jcr4S00027.210, Jcr4S26056.10, Jcr4S03221.20, Jcr4S01666.50, Jcr4U31186.20, Jcr4S00159.60, Jcr4S11622.10, Jcr4S16099.30, Jcr4S02093.10, Jcr4S05032.20, Jcr4S09873.20, Jcr4S22461.10, Jcr4S04250.30, Jcr4S21026.20, Jcr4S03467.20, Jcr4S00700.50, Jcr4S15180.10, Jcr4S20140.10, Jcr4S20737.60, Jcr4S20220.20, Jcr4S03995.10, Jcr4S16328.10, Jcr4S06072.20,
Jcr4U35999.10, Jcr4S13113.20, Jcr4S20733.10, Jcr4S02719.20, Jcr4S00944.10, Jcr4S00914.40, Jcr4S06632.40, Jcr4S14705.10, Jcr4S05036.40, Jcr4S19928.10, Jcr4S14475.20, Jcr4S00631.80, Jcr4S05068.10, Jcr4S01231.30, Jcr4S14203.10, Jcr4S12360.20, Jcr4S00909.50, Jcr4S04079.50, Jcr4S00184.150, Jcr4S00075.150, Jcr4S03231.60, Jcr4S11496.20, Jcr4S03514.30, Jcr4S04749.20, Jcr4S26925.20,
Jcr4S27794.20, Jcr4S00672.20, Jcr4S04323.20, Jcr4S00377.70, Jcr4S03735.10, Jcr4S05114.30, Jcr4S00170.160, Jcr4S00138.20, Jcr4S22402.10, Jcr4S03384.40, Jcr4S06993.20, Jcr4S20042.10, Jcr4S25977.10, Jcr4S02983.10, Jcr4S00386.60, Jcr4S05760.20, Jcr4S00202.80, Jcr4S01823.30, Jcr4S00686.30, Jcr4S05524.10, Jcr4S10549.10, Jcr4S00719.40, Jcr4S17628.10, Jcr4U31762.20, Jcr4S06351.40,
Jcr4S01337.30, Jcr4U37236.10, Jcr4S27235.20, Jcr4S03914.20, Jcr4U36076.10, Jcr4U30813.20, Jcr4S18274.10, Jcr4S07617.10, Jcr4S09864.40, Jcr4S01086.80, Jcr4U33232.10, Jcr4S06639.20, Jcr4S00273.140, Jcr4S00591.40, Jcr4S06589.10, Jcr4S01273.20, Jcr4S01159.50, Jcr4S04128.20, Jcr4S00149.30, Jcr4S08108.20, Jcr4U28893.10, Jcr4S08059.10, Jcr4S27921.10, Jcr4S03878.20, Jcr4S11401.20,
Jcr4S26894.20, Jcr4S03565.40, Jcr4S26003.10, Jcr4S07803.10, Jcr4S00844.20, Jcr4S03357.10, Jcr4S00383.10, Jcr4S06221.20, Jcr4S00328.160, Jcr4S25951.20, Jcr4S01777.50, Jcr4S13051.20, Jcr4S03597.10, Jcr4S02483.10, Jcr4S10216.20, Jcr4S00867.50, Jcr4S04680.20, Jcr4S13806.40, Jcr4S09054.10, Jcr4S02187.20, Jcr4S07621.10, Jcr4S03337.10, Jcr4S01099.20, Jcr4S02456.70, Jcr4S14582.10,
Jcr4S01886.60, Jcr4S13778.30, Jcr4S05188.40, Jcr4S01842.10, Jcr4S16670.10, Jcr4S03518.10, Jcr4S01115.20, Jcr4S00811.110, Jcr4S01177.50, Jcr4S13693.10, Jcr4S00307.30, Jcr4S27373.20, Jcr4S03163.10, Jcr4S00653.50, Jcr4S03536.20, Jcr4S26995.20, Jcr4S03762.50, Jcr4S14327.10, Jcr4S02313.30, Jcr4S02270.10, Jcr4S23656.10, Jcr4S03063.20, Jcr4S28085.10, Jcr4S01538.20, Jcr4S12597.10,
Jcr4S05343.10, Jcr4S24415.10, Jcr4S07837.10, Jcr4S11458.10, Jcr4U29249.10, Jcr4S00594.80, Jcr4U36467.10, Jcr4S04951.30, Jcr4S20172.10, Jcr4S02384.40, Jcr4S03845.70, Jcr4S04316.70, Jcr4S05779.10, Jcr4U34994.10, Jcr4S01557.20, Jcr4S20097.10, Jcr4U29353.30, Jcr4S00466.120, Jcr4S06156.20, Jcr4S24556.10, Jcr4S00342.10, Jcr4S04247.50, Jcr4S00995.30, Jcr4S01119.30, Jcr4S05670.50,
Jcr4S05762.30, Jcr4S09032.20, Jcr4S00033.100, Jcr4U29224.10, Jcr4S13695.20, Jcr4S27431.10, Jcr4S01274.70, Jcr4S00542.60, Jcr4S00304.70, Jcr4S21129.10, Jcr4U31199.20, Jcr4S05725.20, Jcr4S04437.20, Jcr4S04462.60, Jcr4S04209.20, Jcr4S05150.10, Jcr4S16423.10, Jcr4S26892.10, Jcr4S08352.20, Jcr4U31212.10, Jcr4S10865.10, Jcr4S11445.10, Jcr4S27328.10, Jcr4U34724.10, Jcr4U36776.10,
Jcr4S00735.50, Jcr4U31498.10, Jcr4S13828.10, Jcr4S00012.40, Jcr4S00277.30, Jcr4S00083.10, Jcr4S26364.10, Jcr4S01152.20, Jcr4S11201.20, Jcr4S27571.20, Jcr4S13922.10, Jcr4S19596.10, Jcr4S09397.40, Jcr4S04892.10, Jcr4U30756.10, Jcr4S21513.10, Jcr4S12122.10, Jcr4S09472.10, Jcr4S00266.30, Jcr4S13079.10, Jcr4S03628.10, Jcr4S08037.20, Jcr4S00542.70, Jcr4U28984.10, Jcr4U36339.10,
Jcr4S00441.10, Jcr4U29443.20, Jcr4S23455.10, Jcr4S00387.180, Jcr4S02742.10, Jcr4S06797.10, Jcr4S05466.10, Jcr4S00108.40, Jcr4S01690.10, Jcr4S10787.20, Jcr4S00021.140, Jcr4S05481.40, Jcr4U29906.10, Jcr4S20675.10, Jcr4S01850.20, Jcr4S20546.30, Jcr4S00043.120, Jcr4S16726.20, Jcr4S28162.10, Jcr4S20743.10, Jcr4S12890.10, Jcr4S09689.30, Jcr4S04257.30, Jcr4S04583.30, Jcr4S21358.30,
Jcr4S20553.10, Jcr4S20685.20, Jcr4S02566.10, Jcr4S01788.40, Jcr4S01518.60, Jcr4S00613.50, Jcr4S08554.30, Jcr4S16087.10, Jcr4S13149.10, Jcr4S18378.20, Jcr4S18749.10, Jcr4S07442.20, Jcr4S26164.30, Jcr4S15928.10, Jcr4S03737.20, Jcr4S13591.10, Jcr4S11457.10, Jcr4S13807.20, Jcr4S06023.10, Jcr4U33693.10, Jcr4S21599.10, Jcr4S05139.20, Jcr4S07545.10, Jcr4S01350.40, Jcr4S02824.20,
Jcr4S07989.20, Jcr4S10509.10, Jcr4S27293.20, Jcr4S00364.70, Jcr4S17038.10, Jcr4S13005.10, Jcr4S06737.10, Jcr4S03980.20, Jcr4S07981.40, Jcr4S01181.50, Jcr4S00003.130, Jcr4S06130.20, Jcr4S00236.30, Jcr4S10519.40, Jcr4S24198.10, Jcr4S24993.30, Jcr4U33603.10, Jcr4S23097.10, Jcr4S03491.20, Jcr4U35424.10, Jcr4S00743.10, Jcr4S20885.30, Jcr4S27130.10, Jcr4S09267.10, Jcr4S00910.90,
Jcr4S11719.20, Jcr4S02568.10, Jcr4S09826.10, Jcr4S16616.10, Jcr4S00539.150, Jcr4S24171.30, Jcr4S06942.10, Jcr4S02614.20, Jcr4S01112.40, Jcr4S07600.10, Jcr4S12602.20, Jcr4S25880.10, Jcr4S01116.80, Jcr4S01164.60, Jcr4S09303.10, Jcr4S00031.10, Jcr4S11048.20, Jcr4S14410.20, Jcr4S03363.50, Jcr4S00699.90, Jcr4S23701.10, Jcr4S01221.40, Jcr4S00418.70, Jcr4S06631.10, Jcr4U30532.10,
Jcr4S00491.20, Jcr4S24804.10, Jcr4S28333.10, Jcr4S08271.20, Jcr4S00745.140, Jcr4S03483.20, Jcr4S26978.10, Jcr4S12981.10, Jcr4S14443.10, Jcr4S03396.40, Jcr4S00520.50, Jcr4S00206.20, Jcr4S00040.80, Jcr4S16743.10, Jcr4S04563.20, Jcr4S00633.60, Jcr4S00137.100, Jcr4S17047.10, Jcr4S12747.10, Jcr4S02321.70, Jcr4S17682.10, Jcr4S00091.80, Jcr4S01927.30, Jcr4S01782.50, Jcr4S01288.50,
Jcr4S11147.20, Jcr4S00910.40, Jcr4S03900.30, Jcr4S02089.30, Jcr4S00205.40, Jcr4U31597.10, Jcr4S00007.230, Jcr4S00483.100, Jcr4S10823.20, Jcr4S04487.10, Jcr4S17443.10, Jcr4S09600.20, Jcr4U31772.10, Jcr4U34669.10, Jcr4S00489.100, Jcr4S21488.10, Jcr4U29419.20, Jcr4S00227.110, Jcr4U29829.10, Jcr4U32128.20, Jcr4U28881.20, Jcr4S17776.10, Jcr4S00051.140, Jcr4S04323.10, Jcr4U31515.10,
Jcr4S07212.30, Jcr4S26953.10, Jcr4S02510.20, Jcr4S01215.30, Jcr4S00685.50, Jcr4S11577.20, Jcr4S01620.30, Jcr4S01867.30, Jcr4S12180.10, Jcr4S15904.10, Jcr4S11496.30, Jcr4S11982.30, Jcr4S06616.20, Jcr4S00247.50, Jcr4S02872.10, Jcr4S01509.120, Jcr4S00323.50, Jcr4U35770.10, Jcr4S21687.10, Jcr4S13581.30, Jcr4S01651.10, Jcr4S00028.190, Jcr4S12339.20, Jcr4S22602.10, Jcr4S02494.10,
Jcr4S04797.10, Jcr4S13209.20, Jcr4S03953.10, Jcr4S13487.10, Jcr4S05805.20, Jcr4S18537.10, Jcr4S07677.10, Jcr4S12692.10, Jcr4S19376.10, Jcr4S12884.10, Jcr4S26051.20, Jcr4S28458.20, Jcr4S13063.30, Jcr4S00808.10, Jcr4S10362.10, Jcr4S18519.10, Jcr4U32805.10, Jcr4S05444.20, Jcr4S00525.20, Jcr4S04243.40, Jcr4S26600.20, Jcr4S00012.50, Jcr4S13174.10, Jcr4S11366.10, Jcr4S05051.10,
Jcr4S06804.10, Jcr4S12644.10, Jcr4S20426.20, Jcr4S04415.30, Jcr4S11184.30, Jcr4U28928.10, Jcr4S04941.30, Jcr4S02000.20, Jcr4S08370.10, Jcr4S03841.20, Jcr4S01509.70, Jcr4U29207.10, Jcr4S02581.20, Jcr4S19683.10, Jcr4S09733.10, Jcr4S00508.50, Jcr4S02009.90, Jcr4S00071.180, Jcr4U34885.10, Jcr4S06524.20, Jcr4U30589.10, Jcr4U28836.10, Jcr4S02673.10, Jcr4S04448.10, Jcr4U29459.10,
Jcr4S19632.20, Jcr4S14046.10, Jcr4S01217.40, Jcr4S03572.10, Jcr4S08015.30, Jcr4S05502.10, Jcr4S10963.70, Jcr4S03476.30, Jcr4S08558.10, Jcr4S19792.20, Jcr4S01422.50, Jcr4S01213.10, Jcr4U31184.20, Jcr4S00129.10, Jcr4S16080.20, Jcr4S04864.10, Jcr4S02502.40, Jcr4S00098.130, Jcr4U29371.10, Jcr4S17857.10, Jcr4S16969.20, Jcr4S00082.20, Jcr4S01875.10, Jcr4S03327.20, Jcr4S00667.70,
Jcr4S01416.20, Jcr4S13171.10, Jcr4S19304.10, Jcr4S02887.10, Jcr4S15944.10, Jcr4S08087.10, Jcr4S08799.20, Jcr4S26984.20, Jcr4S01295.60, Jcr4S14938.10, Jcr4S04533.20, Jcr4S01176.70, Jcr4S07005.20, Jcr4S08357.30, Jcr4S26962.10, Jcr4S05789.30, Jcr4S05937.50, Jcr4S06044.30, Jcr4S09414.20, Jcr4S25416.20, Jcr4S16845.20, Jcr4S25955.20, Jcr4S04178.30, Jcr4S11410.30, Jcr4S04918.10,
Jcr4S09399.20, Jcr4S13283.10, Jcr4S02786.80, Jcr4S28452.20, Jcr4U35729.10, Jcr4S00982.90, Jcr4S00512.40, Jcr4S26610.10, Jcr4S07164.10, Jcr4U29923.10, Jcr4S13730.20, Jcr4S01230.30, Jcr4S00948.50, Jcr4S00409.150, Jcr4S01752.90, Jcr4S05522.10, Jcr4S01654.40, Jcr4S11354.30, Jcr4S02843.60, Jcr4S26942.10, Jcr4S00552.80, Jcr4S00491.60, Jcr4U29121.10, Jcr4S02113.30, Jcr4S16055.10,
Jcr4S01853.40, Jcr4S03965.10, Jcr4S13694.20, Jcr4S06900.10, Jcr4S00717.20, Jcr4S06965.10, Jcr4S03847.10, Jcr4S27235.10, Jcr4S07715.10, Jcr4S01166.20, Jcr4S07191.20, Jcr4S27420.10, Jcr4S04309.30, Jcr4S00049.140, Jcr4S00269.50, Jcr4S02623.40, Jcr4U30335.10, Jcr4S07263.20, Jcr4S00030.40, Jcr4S04135.40, Jcr4S12864.20, Jcr4S03521.10, Jcr4S05727.40, Jcr4U28892.20, Jcr4U32498.10,
Jcr4S08234.10, Jcr4S23844.10, Jcr4S01567.20, Jcr4S00805.10, Jcr4S00080.70, Jcr4S05238.60, Jcr4S02799.10, Jcr4S00092.20, Jcr4S00042.100, Jcr4S00885.20, Jcr4S01683.70, Jcr4U29344.10, Jcr4S00344.20, Jcr4S26403.30, Jcr4S07479.20, Jcr4S02977.20, Jcr4S25809.10, Jcr4S17889.10, Jcr4S03742.10, Jcr4S19181.30, Jcr4S01203.20, Jcr4S12182.10, Jcr4S00458.180, Jcr4S03882.20, Jcr4S04358.10,
Jcr4S04380.20, Jcr4S21168.40, Jcr4S03394.10, Jcr4S00387.30, Jcr4S10768.10, Jcr4S01653.60, Jcr4S00402.50, Jcr4S03166.20, Jcr4S09060.30, Jcr4S03632.20, Jcr4U33420.10, Jcr4S00126.30, Jcr4S10077.10, Jcr4S26565.40, Jcr4S01015.110, Jcr4U29102.10, Jcr4S06288.10, Jcr4S06273.10, Jcr4S00860.10, Jcr4S02275.50, Jcr4S01431.60, Jcr4S04344.60, Jcr4S09559.10, Jcr4S07682.50, Jcr4S20098.30,
Jcr4S02806.10, Jcr4S25204.10, Jcr4U32913.10, Jcr4S17694.10, Jcr4S07733.10, Jcr4S05663.30, Jcr4S27090.20, Jcr4S20341.30, Jcr4U33413.10, Jcr4S02971.30, Jcr4S13532.30, Jcr4S01797.60, Jcr4S13448.10, Jcr4S01671.40, Jcr4S07221.30, Jcr4S02859.30, Jcr4S04757.20, Jcr4S01635.30, Jcr4S27533.10, Jcr4S15496.20, Jcr4S19410.20, Jcr4S00349.80, Jcr4S04410.10, Jcr4S03019.30, Jcr4S00715.60,
Jcr4S04973.20, Jcr4S01514.40, Jcr4S01153.40, Jcr4S25758.10, Jcr4S19702.10, Jcr4S16472.10, Jcr4U32014.10, Jcr4S06315.50, Jcr4S14490.10, Jcr4S28521.10, Jcr4S00866.90, Jcr4S02384.80, Jcr4S10259.30, Jcr4S00189.20, Jcr4S09810.10, Jcr4U32951.10, Jcr4S10926.30, Jcr4S01996.20, Jcr4S12978.10, Jcr4S08484.40, Jcr4S24886.20, Jcr4S12750.20, Jcr4S04724.10, Jcr4S02615.20, Jcr4S00708.10,
Jcr4S13767.20, Jcr4S00543.160, Jcr4S02878.10, Jcr4S16243.20, Jcr4S14820.10, Jcr4S15889.20, Jcr4S28268.10, Jcr4S00077.80, Jcr4S20530.20, Jcr4S07134.10, Jcr4S11748.10, Jcr4S25383.10, Jcr4S18314.10, Jcr4S09877.30, Jcr4S03783.30, Jcr4S11117.10, Jcr4S01112.10, Jcr4S00327.110, Jcr4S07711.10, Jcr4S26469.20, Jcr4S16992.10, Jcr4S27636.20, Jcr4S01200.10, Jcr4S10193.10, Jcr4S09766.20,
Jcr4S02542.30, Jcr4S09414.10, Jcr4S01414.80, Jcr4U30507.30, Jcr4S15864.20, Jcr4S11046.30, Jcr4S06554.20, Jcr4S11643.10, Jcr4S02913.10, Jcr4S01288.40, Jcr4S09266.10, Jcr4S05477.10, Jcr4U29301.10, Jcr4S00053.10, Jcr4S01664.70, Jcr4U34936.10, Jcr4U30358.10, Jcr4S16601.40, Jcr4S09209.40, Jcr4S02057.10, Jcr4S27965.20, Jcr4S19070.10, Jcr4S02083.20, Jcr4S11114.10, Jcr4S06273.30,
Jcr4S00379.100, Jcr4S26405.10, Jcr4S26831.10, Jcr4S11055.80, Jcr4S24174.10, Jcr4S00524.100, Jcr4S03995.30, Jcr4S27223.10, Jcr4S01019.30, Jcr4S06990.40, Jcr4S06378.30, Jcr4S04776.10, Jcr4S01554.80, Jcr4S00845.70, Jcr4S02546.30, Jcr4S22344.10, Jcr4S20415.10, Jcr4U30967.10, Jcr4S00921.30, Jcr4S07022.10, Jcr4S01637.70, Jcr4S15232.20, Jcr4S02840.40, Jcr4U35030.10, Jcr4U33767.10,
Jcr4S04462.70, Jcr4S00829.20, Jcr4S01303.20, Jcr4S26244.10, Jcr4S00072.50, Jcr4S00809.10, Jcr4S00856.60, Jcr4S13133.10, Jcr4S00590.90, Jcr4S00512.50, Jcr4S02397.10, Jcr4U29651.10, Jcr4S28039.30, Jcr4S25305.20, Jcr4U34567.10, Jcr4S09111.20, Jcr4S28466.10, Jcr4S02937.30, Jcr4S00945.100, Jcr4S00387.80, Jcr4U29181.10, Jcr4S26821.10, Jcr4S00101.90, Jcr4S11225.20, Jcr4S02940.70,
Jcr4S00458.70, Jcr4U28849.10, Jcr4S07000.10, Jcr4S08218.20, Jcr4S16794.20, Jcr4S04217.30, Jcr4S13215.20, Jcr4S25262.10, Jcr4S00739.30, Jcr4S00292.20, Jcr4S00428.50, Jcr4S02081.40, Jcr4S03428.20, Jcr4U30642.10, Jcr4S20271.10, Jcr4S13698.30, Jcr4S00050.100, Jcr4S07192.10, Jcr4S09535.10, Jcr4S25684.10, Jcr4S26555.20, Jcr4S13516.30, Jcr4U29710.10, Jcr4U29441.10, Jcr4S00730.100,
Jcr4U33523.10, Jcr4U28960.30, Jcr4U34388.10, Jcr4S00019.70, Jcr4S08193.30, Jcr4U30756.20, Jcr4S12959.40, Jcr4S09181.10, Jcr4S11449.10, Jcr4S04311.30, Jcr4S09759.10, Jcr4S00011.120, Jcr4S21271.10, Jcr4S05283.40, Jcr4U33625.20, Jcr4S09728.50, Jcr4S07883.20, Jcr4U31564.10, Jcr4S12903.10, Jcr4S13554.10, Jcr4S05717.10, Jcr4S14821.10, Jcr4S00182.60, Jcr4U31905.10, Jcr4S00194.20

Regulon: Jcr4S00148.70 targets
